Pathway: Toluene degradation - Halomonas binhaiensis
KEGG pathway hbh00623
Organism: Halomonas binhaiensis (Prokaryotes > Bacteria > other Gammaproteobacteria > Halomonas)
Genes are placed on KEGG's reference pathway by orthology. The organism may not use every step.
Class: Metabolism > Xenobiotics biodegradation and metabolism

[Reactions]
  Benzaldehyde => Benzoate. Benzaldehyde + NAD+ + H2O <=> Benzoate + NADH + H+ (R01419, EC 1.2.1.28). Catalysed by benzaldehyde dehydrogenase (NAD): E4T21_09785.
  3-Hydroxybenzaldehyde => 3-Hydroxybenzoate. 3-Hydroxybenzaldehyde + NAD+ + H2O <=> 3-Hydroxybenzoate + NADH + H+ (R07667, EC 1.2.1.28). Catalysed by benzaldehyde dehydrogenase (NAD): E4T21_09785.
  4-Hydroxybenzaldehyde => 4-Hydroxybenzoate. 4-Hydroxybenzaldehyde + NAD+ + H2O <=> 4-Hydroxybenzoate + NADH + H+ (R01293, EC 1.2.1.28). Catalysed by benzaldehyde dehydrogenase (NAD): E4T21_09785.
  4-Methylcatechol => 3-Methyl-cis,cis-hexadienedioate. 4-Methylcatechol + Oxygen <=> 3-Methyl-cis,cis-hexadienedioate (R05299, EC 1.13.11.1). Catalysed by catechol 1,2-dioxygenase: catA (E4T21_01730).
  3-Methyl-cis,cis-hexadienedioate => 4-Methylmuconolactone. 4-Methylmuconolactone <=> 3-Methyl-cis,cis-hexadienedioate (R05300, EC 5.5.1.1). Catalysed by muconate cycloisomerase: E4T21_01720.
  3-Methyl-cis,cis-hexadienedioate <=> 3-Methylmuconolactone (R09229, EC 5.5.1.1). Catalysed by muconate cycloisomerase: E4T21_01720.
  3-Chloro-2-methyldienelactone => 3-Chloro-2-methylmaleylacetate. 3-Chloro-2-methyldienelactone + H2O <=> 3-Chloro-2-methylmaleylacetate (R09220, EC 3.1.1.45). Catalysed by carboxymethylenebutenolidase: E4T21_16810.
  2-Chloro-5-methyl-cis-dienelactone => 2-Chloro-5-methylmaleylacetate. 2-Chloro-5-methyl-cis-dienelactone + H2O <=> 2-Chloro-5-methylmaleylacetate (R09222, EC 3.1.1.45). Catalysed by carboxymethylenebutenolidase: E4T21_16810.
